Coenzyme metabolism > NAD/NADP biosynthesis > nicotinamide/nicotinate mononucleotide adenylyltransferase
Lonicera japonica, MapMan bin assignment (PLAZA 5.0)

Identifier: 7.9.3
Parent bin: Coenzyme metabolism > NAD/NADP biosynthesis

Genes assigned to this bin (1):
- Lj1C890G11
